# RNA processing > pre-mRNA splicing > spliceosome assembly and disassembly > RNA helicase activities > RNA helicase (Prp22)

Organism: Aegilops tauschii
Source: MapMan bin assignment (PLAZA 5.0)

Genes assigned to this bin (1):
- AET7Gv20393100

Identifier: 16.2.7.1.7
Parent bin: RNA processing > pre-mRNA splicing > spliceosome assembly and disassembly > RNA helicase activities
